Pathway: Pyrimidine metabolism - Enterococcus lactis
KEGG pathway elac00240
Organism: Enterococcus lactis (Prokaryotes > Bacteria > Bacilli > Enterococcus)
Derived from the reference map by orthology, which does not show that the pathway is active here.
Class: Metabolism > Nucleotide metabolism

Pyrimidine deoxyribonucleotide biosynthesis, UDP => dTTP (module M00938, complete in this genome):
Step 1: UDP => dUDP. dUDP + Thioredoxin disulfide + H2O <=> Thioredoxin + UDP (R02018, EC 1.17.4.1). Catalysed by ribonucleoside-diphosphate reductase alpha chain: nrdE (I4Q40_11285); ribonucleoside-diphosphate reductase beta chain: nrdF (I4Q40_11290).
Step 2: dUDP <=> dUTP. ATP + dUDP <=> ADP + dUTP (R02331, EC 2.7.4.6). Catalysed by nucleoside-diphosphate kinase: ndk (I4Q40_03205).
Step 3: dUTP => dUMP. dUTP + H2O <=> dUMP + Diphosphate (R02100, EC 3.6.1.23). Catalysed by dUTP diphosphatase: I4Q40_12540.
Step 4: dUMP => dTMP. dUMP + 5,10-Methylenetetrahydrofolate <=> Dihydrofolate + dTMP (R02101, EC 2.1.1.45). Catalysed by thymidylate synthase: I4Q40_08230.
Step 5: dTMP => dTDP. ATP + dTMP <=> ADP + dTDP (R02094, EC 2.7.4.9). Catalysed by dTMP kinase: I4Q40_10095.
Step 6: dTDP <=> dTTP. ATP + dTDP <=> ADP + dTTP (R02093, EC 2.7.4.6). Catalysed by nucleoside-diphosphate kinase: ndk.

Pyrimidine ribonucleotide biosynthesis, UMP => UDP/UTP,CDP/CTP (module M00052, complete in this genome):
Step 1: UMP <=> UDP. ATP + UMP <=> ADP + UDP (R00158, EC 2.7.4.22). Catalysed by uridylate kinase: I4Q40_05185.
Step 2: UDP <=> UTP. ATP + UDP <=> ADP + UTP (R00156, EC 2.7.4.6). Catalysed by nucleoside-diphosphate kinase: ndk.
Step 3: UTP => CTP. ATP + UTP + Ammonia <=> ADP + Orthophosphate + CTP (R00571, EC 6.3.4.2). Catalysed by CTP synthase: I4Q40_10215. Alternatively: ATP + UTP + L-Glutamine + H2O <=> ADP + Orthophosphate + CTP + L-Glutamate (R00573, EC 6.3.4.2). Catalysed by CTP synthase: I4Q40_10215.
Step 4: CTP <=> CDP. ATP + CDP <=> ADP + CTP (R00570, EC 2.7.4.6). Catalysed by nucleoside-diphosphate kinase: ndk.

Deoxyribonucleotide biosynthesis, ADP/GDP/CDP/UDP => dATP/dGTP/dCTP/dUTP (module M00053, complete in this genome):
Step 1: ADP => dADP. dADP + Thioredoxin disulfide + H2O <=> Thioredoxin + ADP (R02017, EC 1.17.4.1). Catalysed by ribonucleoside-diphosphate reductase alpha chain: nrdE; ribonucleoside-diphosphate reductase beta chain: nrdF.
Step 2: dADP => dATP. ATP + dADP <=> ADP + dATP (R01137, EC 2.7.4.6). Catalysed by nucleoside-diphosphate kinase: ndk.
Step 3: New starting compound: GDP => dGDP. dGDP + Thioredoxin disulfide + H2O <=> GDP + Thioredoxin (R02019, EC 1.17.4.1). Catalysed by ribonucleoside-diphosphate reductase alpha chain: nrdE; ribonucleoside-diphosphate reductase beta chain: nrdF.
Step 4: dGDP => dGTP. ATP + dGDP <=> ADP + dGTP (R01857, EC 2.7.4.6). Catalysed by nucleoside-diphosphate kinase: ndk.
Step 5: New starting compound: CDP => dCDP. dCDP + Thioredoxin disulfide + H2O <=> Thioredoxin + CDP (R02024, EC 1.17.4.1). Catalysed by ribonucleoside-diphosphate reductase alpha chain: nrdE; ribonucleoside-diphosphate reductase beta chain: nrdF.
Step 6: dCDP <=> dCTP. ATP + dCDP <=> ADP + dCTP (R02326, EC 2.7.4.6). Catalysed by nucleoside-diphosphate kinase: ndk.
Step 7: New starting compound: UDP => dUDP. Reaction R02018 (nrdE, nrdF), as in step 1 of module M00938.
Step 8: dUDP <=> dUTP. Reaction R02331 (ndk), as in step 2 of module M00938.

Further reactions:
  L-Glutamine => Carbamoyl phosphate. 2 ATP + L-Glutamine + HCO3- + H2O <=> 2 ADP + Orthophosphate + L-Glutamate + Carbamoyl phosphate (R00575, EC 6.3.5.5). Catalysed by carbamoyl-phosphate synthase large subunit: carB (I4Q40_06710); carbamoyl-phosphate synthase small subunit: carA (I4Q40_06705).
  Carbamoyl phosphate => N-Carbamoyl-L-aspartate. Carbamoyl phosphate + L-Aspartate <=> Orthophosphate + N-Carbamoyl-L-aspartate (R01397, EC 2.1.3.2). Catalysed by aspartate carbamoyltransferase catalytic subunit: I4Q40_06695.
  N-Carbamoyl-L-aspartate <=> (S)-Dihydroorotate. (S)-Dihydroorotate + H2O <=> N-Carbamoyl-L-aspartate (R01993, EC 3.5.2.3). Catalysed by dihydroorotase: I4Q40_06700.
  (S)-Dihydroorotate <=> Orotate. (S)-Dihydroorotate + Fumarate <=> Orotate + Succinate (R01867, EC 1.3.98.1). Catalysed by dihydroorotate dehydrogenase (fumarate): I4Q40_07110.
  (S)-Dihydroorotate <=> Orotate. (S)-Dihydroorotate + NAD+ <=> Orotate + H+ + NADH (R01869, EC 1.3.1.14). Catalysed by dihydroorotate dehydrogenase electron transfer subunit: I4Q40_06715; dihydroorotate dehydrogenase (NAD+) catalytic subunit: I4Q40_06720.
  Orotidine 5'-phosphate => UMP. Orotidine 5'-phosphate <=> UMP + CO2 (R00965, EC 4.1.1.23). Catalysed by orotidine-5'-phosphate decarboxylase: I4Q40_06725.
  Uracil => UMP. UMP + Diphosphate <=> Uracil + 5-Phospho-alpha-D-ribose 1-diphosphate (R00966, EC 2.4.2.9). Catalysed by uracil phosphoribosyltransferase: upp (I4Q40_10865); pyrimidine operon attenuation protein / uracil phosphoribosyltransferase: pyrR (I4Q40_06685).
  Uridine => UMP. ATP + Uridine <=> ADP + UMP (R00964, EC 2.7.1.48). Catalysed by uridine kinase: udk (I4Q40_00935).
  Uridine => UMP. UTP + Uridine <=> UDP + UMP (R00967). Catalysed by uridine kinase: udk.
  Uridine => UMP. GTP + Uridine <=> GDP + UMP (R00968, EC 2.7.1.48). Catalysed by uridine kinase: udk.
  Uridine => UMP. ITP + Uridine <=> IDP + UMP (R00970). Catalysed by uridine kinase: udk.
  Uridine <=> Uracil. Uridine + Orthophosphate <=> Uracil + alpha-D-Ribose 1-phosphate (R01876, EC 2.4.2.2). Catalysed by pyrimidine-nucleoside phosphorylase: I4Q40_00230.
  Uridine => UMP. dGTP + Uridine <=> dGDP + UMP (R01880). Catalysed by uridine kinase: udk.
  Uridine => UMP. dTTP + Uridine <=> dTDP + UMP (R02097). Catalysed by uridine kinase: udk.
  Uridine => UMP. dCTP + Uridine <=> dCDP + UMP (R02327). Catalysed by uridine kinase: udk.
  Uridine => UMP. dUTP + Uridine <=> dUDP + UMP (R02332). Catalysed by uridine kinase: udk.
  dUMP => dUDP. ATP + dUMP <=> ADP + dUDP (R02098, EC 2.7.4.9). Catalysed by dTMP kinase: I4Q40_10095.
  Deoxyuridine => dUMP. ATP + Deoxyuridine <=> ADP + dUMP (R02099, EC 2.7.1.21). Catalysed by thymidine kinase: I4Q40_10895.
  Deoxyuridine <=> Uracil. Deoxyuridine + Orthophosphate <=> Uracil + 2-Deoxy-D-ribose 1-phosphate (R02484, EC 2.4.2.2). Catalysed by pyrimidine-nucleoside phosphorylase: I4Q40_00230.
  Thymidine => dTMP. ATP + Thymidine <=> ADP + dTMP (R01567, EC 2.7.1.21). Catalysed by thymidine kinase: I4Q40_10895.
  Thymidine <=> Thymine + 2-Deoxy-D-ribose 1-phosphate. Thymidine + Orthophosphate <=> Thymine + 2-Deoxy-D-ribose 1-phosphate (R01570, EC 2.4.2.2). Catalysed by pyrimidine-nucleoside phosphorylase: I4Q40_00230.
  dTTP => dTMP. dTTP + H2O <=> dTMP + Diphosphate (R11323, EC 3.6.1.-). Catalysed by nucleoside triphosphate pyrophosphatase: maf (I4Q40_00775).
  UTP => UMP. UTP + H2O <=> UMP + Diphosphate (R00662, EC 3.6.1.-). Catalysed by nucleoside triphosphate pyrophosphatase: maf.
  UTP => dUTP. UTP + Formate <=> dUTP + CO2 + H2O (R11635, EC 1.1.98.6). Catalysed by ribonucleoside-triphosphate reductase (formate): nrdD (I4Q40_10055).
  CTP => CMP. CTP + H2O <=> CMP + Diphosphate (R00515, EC 3.6.1.-). Catalysed by nucleoside triphosphate pyrophosphatase: maf.
  Cytosine <=> Cytidine. Cytidine + Orthophosphate <=> Cytosine + alpha-D-Ribose 1-phosphate (R02296, EC 2.4.2.2). Catalysed by pyrimidine-nucleoside phosphorylase: I4Q40_00230.
  Cytidine => CMP. ATP + Cytidine <=> ADP + CMP (R00513, EC 2.7.1.48). Catalysed by uridine kinase: udk.
  Cytidine => CMP. UTP + Cytidine <=> UDP + CMP (R00516). Catalysed by uridine kinase: udk.
  CMP <=> CDP. ATP + CMP <=> ADP + CDP (R00512, EC 2.7.4.25). Catalysed by CMP/dCMP kinase: I4Q40_08300.
  dCMP => dUMP. dCMP + H2O <=> dUMP + Ammonia (R01663, EC 3.5.4.12). Catalysed by dCMP deaminase: I4Q40_07660.
  dCMP <=> dCDP. ATP + dCMP <=> ADP + dCDP (R01665, EC 2.7.4.25). Catalysed by CMP/dCMP kinase: I4Q40_08300.
  2'-Deoxy-5-hydroxymethylcytidine-5'-diphosphate => 2'-Deoxy-5-hydroxymethylcytidine-5'-triphosphate. 2'-Deoxy-5-hydroxymethylcytidine-5'-diphosphate + ATP <=> 2'-Deoxy-5-hydroxymethylcytidine-5'-triphosphate + ADP (R00139, EC 2.7.4.6). Catalysed by nucleoside-diphosphate kinase: ndk.
  Deoxycytidine => Deoxyuridine. Deoxycytidine + H2O <=> Deoxyuridine + Ammonia (R02485, EC 3.5.4.5). Catalysed by cytidine deaminase: I4Q40_08705, I4Q40_00240.
  Cytidine => CMP. GTP + Cytidine <=> GDP + CMP (R00517, EC 2.7.1.48). Catalysed by uridine kinase: udk.
  Cytidine => CMP. dATP + Cytidine <=> dADP + CMP (R01548). Catalysed by uridine kinase: udk.
  Cytidine => Uridine. Cytidine + H2O <=> Uridine + Ammonia (R01878, EC 3.5.4.5). Catalysed by cytidine deaminase: I4Q40_08705, I4Q40_00240.
  Cytidine => CMP. dGTP + Cytidine <=> dGDP + CMP (R02091). Catalysed by uridine kinase: udk.
  Cytidine => CMP. dCTP + Cytidine <=> dCDP + CMP (R02371). Catalysed by uridine kinase: udk.
  Cytidine => CMP. dUTP + Cytidine <=> dUDP + CMP (R02372). Catalysed by uridine kinase: udk.
  CTP => dCTP. CTP + Formate <=> dCTP + CO2 + H2O (R11636, EC 1.1.98.6). Catalysed by ribonucleoside-triphosphate reductase (formate): nrdD.
  2',3'-Cyclic UMP => 3'-UMP. 2',3'-Cyclic UMP + H2O <=> 3'-UMP (R03538, EC 3.1.4.16). Catalysed by 2',3'-cyclic-nucleotide 2'-phosphodiesterase: I4Q40_00755.
  2',3'-Cyclic CMP => 3'-CMP. 2',3'-Cyclic CMP + H2O <=> 3'-CMP (R03929, EC 3.1.4.16). Catalysed by 2',3'-cyclic-nucleotide 2'-phosphodiesterase: I4Q40_00755.

Modules complete in this genome:
  Pyrimidine ribonucleotide biosynthesis, UMP => UDP/UTP,CDP/CTP (M00052)
  Deoxyribonucleotide biosynthesis, ADP/GDP/CDP/UDP => dATP/dGTP/dCTP/dUTP (M00053)
  Pyrimidine deoxyribonucleotide biosynthesis, UDP => dTTP (M00938)
